Receptor: CD9
Organism: Sus scrofa
Protein name: CD9 antigen

Ligands in cell-cell communication lists:
ADAM17 (Disintegrin and metalloproteinase domain-containing protein 17): listed by ConnectomeDB2025; inferred from the human pair; PMID 21365281
ADAM2: listed by ConnectomeDB2025; inferred from the human pair; PMID 10518536
HBEGF (Proheparin-binding EGF-like growth factor): listed by ConnectomeDB2025; inferred from the human pair; PMID 11735113
IL16: listed by ConnectomeDB2025; inferred from the human pair; PMID 16144798, 29884309